Pentose phosphate pathway in Psychrobacillus psychrotolerans

Class: Carbohydrate degradation. Proteins placed by automatic annotation (unreviewed entries).

Sub-pathway: D-glyceraldehyde 3-phosphate and beta-D-fructose 6-phosphate from D-ribose 5-phosphate and D-xylulose 5-phosphate (non-oxidative stage)
Step 2 of 3: transaldolase (EC 2.2.1.2). Genes: tal (SAMN05421670_1496, A0A1I5XG72)
  D-sedoheptulose 7-phosphate + D-glyceraldehyde 3-phosphate = D-erythrose 4-phosphate + beta-D-fructose 6-phosphate [RHEA:17053]
